A KEGG organism pathway
Organism: Colobus angolensis palliatus (Angola colobus) (Eukaryotes > Animals > Mammals > Primates)
Genes are placed on KEGG's reference pathway by orthology. The organism may not use every step.

## Interactions and regulation (reference wiring, genes placed by orthology)
- EGF group (EGF, PDGFA, PDGFB, PDGFD, PDGFC) activates EGFR/PDGFRA/PDGFRB.
- EGFR/PDGFRA/PDGFRB activates GRB2 and PIK3CD group (PIK3CD, PIK3CB, PIK3CA, PIK3R2, PIK3R3, PIK3R1).
- GRB2 activates SOS1/SOS2.
- SOS1/SOS2 activates HRAS group (HRAS, KRAS, NRAS, 105504520 [NRAS]).
- HRAS group activates RAF1.
- HRAS group indirectly activates PLD1/PLD2 and PLCG1.
- RAF1 indirectly activates PLD1/PLD2 and CHKA/105511976 [CHK].
- RAF1 activates MAP2K1/MAP2K2 by phosphorylation.
- MAP2K1/MAP2K2 activates MAPK3/MAPK1 by phosphorylation.
- MAPK3/MAPK1 inhibits PCYT1B/PCYT1A by phosphorylation.
- MAPK3/MAPK1 induces expression of PLA2G4A group (PLA2G4A, PLA2G4F, PLA2G4C, PLA2G4B, PLA2G4E, PLA2G4D).
- PIK3CD group activates Phosphatidylinositol-3,4,5-trisphosphate.
- PIK3CD group indirectly activates CHKA/105511976 [CHK] and PLD1/PLD2.
- Phosphatidylinositol-3,4,5-trisphosphate activates PDPK1.
- PDPK1 activates AKT1/AKT2/AKT3.
- AKT1/AKT2/AKT3 inhibits TSC1/TSC2 by phosphorylation.
- RHEB activates MTOR.
- MTOR activates RPS6KB2/RPS6KB1 by phosphorylation.
- MTOR inhibits EIF4EBP1 by phosphorylation.
- MAPK8/MAPK10/MAPK9 inhibits PCYT1B/PCYT1A by phosphorylation.
- MAPK8/MAPK10/MAPK9 induces expression of PLA2G4A group.
- SP1 indirectly activates SLC5A7 group (SLC5A7, SLC44A1, SLC44A5, SLC44A4, SLC44A2, SLC44A3, SLC22A1, SLC22A2, SLC22A3, SLC22A5, SLC22A4).
- HIF1A indirectly activates CHKA/105511976 [CHK].
- Phosphatidate activates RAF1, MTOR, PIP5K1A/PIP5K1C/PIP5K1B and RAC1 group (RAC1, RAC2, RAC3, 105514391 [RAC1]).
- RAC1 group indirectly activates WASF1/WASF2/WASF3.
- PIP5K1A/PIP5K1C/PIP5K1B indirectly activates WAS.
- JUN/FOS indirectly activates CHKA/105511976 [CHK].
- SP1 indirectly activates PLD1/PLD2.
- SP1 indirectly activates PCYT1B/PCYT1A.
- Diacylglycerol activates PRKCA/PRKCB/PRKCG.

## Genes
- PIP5K1A (105508867): phosphatidylinositol 4-phosphate 5-kinase type-1 alpha isoform X1 [K00889; EC 2.7.1.68]
- PIP5K1C (105512821): phosphatidylinositol 4-phosphate 5-kinase type-1 gamma [K00889; EC 2.7.1.68]
- PIP5K1B (105516620): phosphatidylinositol 4-phosphate 5-kinase type-1 beta isoform X1 [K00889; EC 2.7.1.68]
- DGKA (105500569): diacylglycerol kinase alpha isoform X1 [K00901; EC 2.7.1.107]
- DGKQ (105508057): diacylglycerol kinase theta [K00901; EC 2.7.1.107]
- DGKH (105510578): diacylglycerol kinase eta isoform X1 [K00901; EC 2.7.1.107]
- DGKI (105511160): diacylglycerol kinase iota [K00901; EC 2.7.1.107]
- DGKB (105512368): diacylglycerol kinase beta isoform X1 [K00901; EC 2.7.1.107]
- DGKK (105514975): diacylglycerol kinase kappa [K00901; EC 2.7.1.107]
- DGKD (105518860): diacylglycerol kinase delta isoform X1 [K00901; EC 2.7.1.107]
- DGKG (105519840): diacylglycerol kinase gamma isoform X1 [K00901; EC 2.7.1.107]
- DGKE (105520126): diacylglycerol kinase epsilon [K00901; EC 2.7.1.107]
- DGKZ (105527111): diacylglycerol kinase zeta isoform X1 [K00901; EC 2.7.1.107]
- PIK3CD (105507333): phosphatidylinositol 4,5-bisphosphate 3-kinase catalytic subunit delta isoform [K00922; EC 2.7.1.153]
- PIK3CB (105523405): phosphatidylinositol 4,5-bisphosphate 3-kinase catalytic subunit beta isoform [K00922; EC 2.7.1.153]
- PIK3CA (105523708): phosphatidylinositol 4,5-bisphosphate 3-kinase catalytic subunit alpha isoform [K00922; EC 2.7.1.153]
- PCYT1B (105506850): choline-phosphate cytidylyltransferase B isoform X1 [K00968; EC 2.7.7.15]
- PCYT1A (105525566): choline-phosphate cytidylyltransferase A [K00968; EC 2.7.7.15]
- CHPT1 (105508123): cholinephosphotransferase 1 [K00994; EC 2.7.8.2]
- PLPP1 (105509878): lipid phosphate phosphohydrolase 1 isoform X1 [K01080; EC 3.1.3.4, 3.1.3.113, 3.1.3.114, 3.1.3.115]
- PLPP3 (105511325): lipid phosphate phosphohydrolase 3 [K01080; EC 3.1.3.4, 3.1.3.113, 3.1.3.114, 3.1.3.115]
- PLPP2 (105527661): lipid phosphate phosphohydrolase 2 [K01080; EC 3.1.3.4, 3.1.3.113, 3.1.3.114, 3.1.3.115]
- PLD1 (105510990): phospholipase D1 [K01115; EC 3.1.4.4]
- PLD2 (105523669): phospholipase D2 [K01115; EC 3.1.4.4]
- PLCG1 (105502491): 1-phosphatidylinositol 4,5-bisphosphate phosphodiesterase gamma-1 isoform X1 [K01116; EC 3.1.4.11]
- PIK3R2 (105500411): phosphatidylinositol 3-kinase regulatory subunit beta [K02649]
- PIK3R3 (105515019): phosphatidylinositol 3-kinase regulatory subunit gamma isoform X1 [K02649]
- PIK3R1 (105524169): phosphatidylinositol 3-kinase regulatory subunit alpha isoform X1 [K02649]
- PRKCA (105503488): protein kinase C alpha type [K02677; EC 2.7.11.13]
- HRAS (105503192): GTPase HRas isoform X1 [K02833]
- SOS1 (105507449): son of sevenless homolog 1 [K03099]
- SOS2 (105522392): son of sevenless homolog 2 isoform X1 [K03099]
- EGF (105514419): pro-epidermal growth factor isoform X1 [K04357]
- PDGFA (105522469): platelet-derived growth factor subunit A [K04359]
- EGFR (105500265): epidermal growth factor receptor [K04361; EC 2.7.10.1]
- PDGFRA (105523780): platelet-derived growth factor receptor alpha isoform X1 [K04363; EC 2.7.10.1]
- GRB2 (105513930): growth factor receptor-bound protein 2 [K04364]
- RAF1 (105519101): RAF proto-oncogene serine/threonine-protein kinase isoform X1 [K04366; EC 2.7.11.1]
- MAP2K1 (105510526): dual specificity mitogen-activated protein kinase kinase 1 [K04368; EC 2.7.12.2]
- MAP2K2 (105512832): dual specificity mitogen-activated protein kinase kinase 2 [K04369; EC 2.7.12.2]
- MAPK3 (105505634): mitogen-activated protein kinase 3 isoform X1 [K04371; EC 2.7.11.24]
- MAPK1 (105515489): mitogen-activated protein kinase 1 [K04371; EC 2.7.11.24]
- FOS (105517139): proto-oncogene c-Fos isoform X1 [K04379]
- RAC1 (105506322): ras-related C3 botulinum toxin substrate 1 [K04392]
- 105514391: ras-related C3 botulinum toxin substrate 1-like [K04392]
- MAPK8 (105517705): mitogen-activated protein kinase 8 [K04440; EC 2.7.11.24]
- MAPK10 (105518701): mitogen-activated protein kinase 10 isoform X1 [K04440; EC 2.7.11.24]
- MAPK9 (105519528): mitogen-activated protein kinase 9 isoform X1 [K04440; EC 2.7.11.24]
- JUN (105511418): transcription factor AP-1 [K04448]
- AKT1 (105518411): RAC-alpha serine/threonine-protein kinase isoform X1 [K04456; EC 2.7.11.1]
- AKT2 (105519178): RAC-beta serine/threonine-protein kinase [K04456; EC 2.7.11.1]
- AKT3 (105521497): RAC-gamma serine/threonine-protein kinase isoform X1 [K04456; EC 2.7.11.1]
- SP1 (105503673): transcription factor Sp1 [K04684]
- RPS6KB2 (105512091): ribosomal protein S6 kinase beta-2 [K04688; EC 2.7.11.1]
- RPS6KB1 (105520079): ribosomal protein S6 kinase beta-1 isoform X1 [K04688; EC 2.7.11.1]
- PDGFRB (105504227): platelet-derived growth factor receptor beta isoform X1 [K05089; EC 2.7.10.1]
- PDGFD (105500952): platelet-derived growth factor D isoform X1 [K05450]
- PDGFC (105524451): platelet-derived growth factor C [K05450]
- WAS (105515013): wiskott-Aldrich syndrome protein [K05747]
- WASF2 (105521344): WAS protein family, member 2 [K05748]
- WASF1 (105519446): WAS protein family, member 1 [K05753]
- WASF3 (105523603): WAS protein family, member 3 [K06083]
- LYPLA1 (105508688): acyl-protein thioesterase 1 [K06128; EC 3.1.1.5]
- 105510441: LOW QUALITY PROTEIN: acyl-protein thioesterase 1-like [K06128; EC 3.1.1.5]
- PDPK1 (105501470): LOW QUALITY PROTEIN: 3-phosphoinositide-dependent protein kinase 1 [K06276; EC 2.7.11.1]
- SLC44A1 (105516146): choline transporter-like protein 1 [K06515]
- MTOR (105507357): serine/threonine-protein kinase mTOR [K07203; EC 2.7.11.1]
- EIF4EBP1 (105525209): eukaryotic translation initiation factor 4E-binding protein 1 [K07205]
- TSC1 (105503993): hamartin isoform X1 [K07206]
- TSC2 (105526466): tuberin [K07207]
- RHEB (105511346): GTP-binding protein Rheb [K07208]
- KRAS (105515217): GTPase KRas isoform X1 [K07827]
- 105504520: GTPase NRas [K07828]
- NRAS (105505387): GTPase NRas [K07828]
- RAC2 (105527808): ras-related C3 botulinum toxin substrate 2 [K07860]
- RAC3 (105527815): ras-related C3 botulinum toxin substrate 3 isoform X1 [K07861]
- SLC22A1 (105506729): solute carrier family 22 member 1 isoform X1 [K08198]
- SLC22A2 (105506728): MFS transporter, OCT family, solute carrier family 22 (organic cation transporter), member 2 [K08199]
- SLC22A3 (105506814): MFS transporter, OCT family, solute carrier family 22 (organic cation transporter), member 3 [K08200]
- SLC22A5 (105518186): MFS transporter, OCT family, solute carrier family 22 (organic cation transporter), member 4/5/21 [K08202]
- SLC22A4 (105518216): MFS transporter, OCT family, solute carrier family 22 (organic cation transporter), member 4/5/21 [K08202]
- HIF1A (105526053): hypoxia-inducible factor 1 alpha [K08268]
- 105511976: choline/ethanolamine kinase [K14156; EC 2.7.1.32, 2.7.1.82]
- CHKA (105512320): choline kinase alpha [K14156; EC 2.7.1.32, 2.7.1.82]
- SLC5A7 (105519339): solute carrier family 5 (high affinity choline transporter), member 7 [K14387]
- SLC44A3 (105510315): solute carrier family 44 (choline transporter-like protein), member 3 [K15282]
- SLC44A5 (105508121): solute carrier family 44 (choline transporter-like protein), member 2/4/5 [K15377]
- SLC44A4 (105513762): solute carrier family 44 (choline transporter-like protein), member 2/4/5 [K15377]
- SLC44A2 (105520861): solute carrier family 44 (choline transporter-like protein), member 2/4/5 [K15377]
- PLA2G4A (105506150): cytosolic phospholipase A2 isoform X1 [K16342; EC 3.1.1.4]
- PLA2G4F (105511116): cytosolic phospholipase A2 zeta [K16342; EC 3.1.1.4]
- PLA2G4C (105514894): cytosolic phospholipase A2 gamma [K16342; EC 3.1.1.4]
- PLA2G4B (105525430): cytosolic phospholipase A2 beta [K16342; EC 3.1.1.4]
- PLA2G4E (105525434): cytosolic phospholipase A2 epsilon [K16342; EC 3.1.1.4]
- PLA2G4D (105525436): cytosolic phospholipase A2 delta [K16342; EC 3.1.1.4]
- PDGFB (105527767): platelet-derived growth factor subunit B [K17386]
- GPCPD1 (105511036): glycerophosphocholine phosphodiesterase GPCPD1 [K18695; EC 3.1.4.2]
- PRKCB (105523456): protein kinase C beta type [K19662; EC 2.7.11.13]
- PRKCG (105524211): protein kinase C gamma type isoform X1 [K19663; EC 2.7.11.13]

The pathway described above: Choline metabolism in cancer - Colobus angolensis palliatus (Angola colobus)
KEGG pathway cang05231
Class: Human Diseases > Cancer: overview
